Organism: Fusarium circinatum. Proteins placed by automatic annotation (unreviewed entries).

Sub-pathway: CO(2) and NH(3) from urea (urease route)
Step 1 of 1: urease (EC 3.5.1.5). Genes: FCIRC_1358 (A0A8H5UL99)
  urea + 2 H2O + H(+) = hydrogencarbonate + 2 NH4(+) [RHEA:20557]

Pathway: urea degradation (nitrogen metabolism) in Fusarium circinatum.
